myo-inositol biosynthesis

Organism: Brassica rapa ssp. Pekinensis
Source: ChinesecabbageCyc enzyme list, placed on PMN pathways by enzyme name (computationally predicted pathway/genome database)

Reactions in order:
1. D-glucopyranose 6-phosphate => 1D-myo-inositol 3-monophosphate (EC 5.5.1.4; MYO-INOSITOL-1-PHOSPHATE-SYNTHASE-RXN)
   enzyme: inositol-3-phosphate synthase, encoded by BRAA04G017180.3.5C, BRAA10G027780.3.5C, BRAA09G056720.3.5C, BRAA01G000700.3.5C, BRAA02G003400.3.5C
2. 1D-myo-inositol 3-monophosphate + H2O => myo-inositol + phosphate (EC 3.1.3.25; MYO-INOSITOL-1OR-4-MONOPHOSPHATASE-RXN)
   no enzyme is linked to this step in the database

Genes (5): BRAA04G017180.3.5C, BRAA10G027780.3.5C, BRAA09G056720.3.5C, BRAA01G000700.3.5C, BRAA02G003400.3.5C

Identifier: PWY-2301
Pathway class: Cyclitol Biosynthesis
Evidence in the reference record: computational

Summary (from the reference record of this pathway):
Inositol is the generic name for 1,2,3,4,5,6-cyclohexanehexol. Epimerization of the six hydroxyl groups results in nine stereoisomers. myo-Inositol is the physiologically most common tereoisomer and is abundantly (but not universally) distributed throughout much of the biological system. myo-Inositol is an essential polyol in eukaryotes, where its phospholipid derivative phosphatidylinositol (PI) is an important constituent of phospholipid membranes. PI is also cleaved by phospholipase C to generate inositol phosphate (IP) and diacyglycerol, both of which are central cell signalling molecules. In prokaryotes inositol is not as widely spread as in eukaryotes. While it is commonly found in archaebacteria, where its derivatives serve an important role in osmotic protection at high temperatures [PMID 12220406], it is absent (or present in very low amounts) from most eubacteria, with the exception of the Actinomycetales group, which includes the streptomycetes, corynebacteria and mycobacteria. In these organisms a phosphorylated inositol is an intermediate in the synthesis of a major thiol called mycothiol [PMID 11544359]. Mycothiol is important in maintaining the redox balance in the cell, in protection from oxidative stress, and in cysteine storage. In addition, the corynebacteria and mycobacteria produce several cell wall lipoglycans from PI. In these compounds the lipid moieties which are attached to the PI act as anchors in the cell envelope. PI-containing molecules have been shown to be essential for growth of the fast-growing species Mycobacterium smegmatis, as mutants lacking PI synthase are not viable [PMID 10889206]. In most other eubacteria inositol compounds (small soluble molecules or lipids) are undetected or represent very minor components. Earlier work found that various strains of Escherichia coli, Salmonella enterica enterica serovar Typhimurium and Pseudomonas sp. did not contain any PI [PMID 4552305, 844323]. Later work discovered readily measurable amounts of PI and PI synthase in Pseudomonas syringae, Pantoea agglomerans, and Ice+ strains of Escherichia coli (these are strains that promote ice-nucleation) [PMID 1848220]. However, phosphatidylinositol in these Escherichia coli strains represents less than 0.01% of total phospholipid in the cells [PMID 1848220]. In all myo-inositol-producing organisms studied to date myo-inositol is produced via dephosphorylation of L-myo-inositol 1-phosphate, which is generated from glucose 6-phosphate in a rate-limiting step by L-myo-inositol 1-phosphate synthase (MIPS).
